One subsystem of EMBL GEMs Bathymodiolus azoricus thioautotrophic gill symbiont BazSymA, a genome-scale metabolic model of Bathymodiolus azoricus thioautotrophic gill symbiont BazSymA: 76 reactions and 8 genes.
The model file names no subsystems; reactions are grouped by the subsystem or pathway that their identifiers have in BiGG, VMH, KEGG or MetaCyc, so a group may be only a fragment of its pathway.

1. 1,2 diacylglycerol transport via flipping (periplasm to cytoplasm, n-C12:0)
   1,2-Diacyl-sn-glycerol (didodecanoyl, n-C12:0) [periplasm] => 1,2-Diacyl-sn-glycerol (didodecanoyl, n-C12:0) [cytosol]

2. 1,2 diacylglycerol transport via flipping (periplasm to cytoplasm, n-C14:0)
   1,2-Diacyl-sn-glycerol (ditetradecanoyl, n-C14:0) [periplasm] => 1,2-Diacyl-sn-glycerol (ditetradecanoyl, n-C14:0) [cytosol]

3. 1,2 diacylglycerol transport via flipping (periplasm to cytoplasm, n-C14:1)
   1,2-Diacyl-sn-glycerol (ditetradec-7-enoyl, n-C14:1) [periplasm] => 1,2-Diacyl-sn-glycerol (ditetradec-7-enoyl, n-C14:1) [cytosol]

4. 1,2 diacylglycerol transport via flipping (periplasm to cytoplasm, n-C16:0)
   1,2-Diacyl-sn-glycerol (dihexadecanoyl, n-C16:0) [periplasm] => 1,2-Diacyl-sn-glycerol (dihexadecanoyl, n-C16:0) [cytosol]

5. 1,2 diacylglycerol transport via flipping (periplasm to cytoplasm, n-C16:1)
   1,2-Diacyl-sn-glycerol (dihexadec-9-enoyl, n-C16:1) [periplasm] => 1,2-Diacyl-sn-glycerol (dihexadec-9-enoyl, n-C16:1) [cytosol]

6. 1,2 diacylglycerol transport via flipping (periplasm to cytoplasm, n-C18:0)
   1,2-Diacyl-sn-glycerol (dioctadecanoyl, n-C18:0) [periplasm] => 1,2-Diacyl-sn-glycerol (dioctadecanoyl, n-C18:0) [cytosol]

7. 1,2 diacylglycerol transport via flipping (periplasm to cytoplasm, n-C18:1)
   1,2-Diacyl-sn-glycerol (dioctadec-11-enoyl, n-C18:1) [periplasm] => 1,2-Diacyl-sn-glycerol (dioctadec-11-enoyl, n-C18:1) [cytosol]

8. 2-Acyl-sn-glycero-3-phosphoethanolamine (n-C12:0) transporter via facilitated diffusion (periplasm)
   2-Acyl-sn-glycero-3-phosphoethanolamine (n-C12:0) [periplasm] => 2-Acyl-sn-glycero-3-phosphoethanolamine (n-C12:0) [cytosol]

9. 2-Acyl-sn-glycero-3-phosphoethanolamine (n-C14:0) transporter via facilitated diffusion (periplasm)
   2-Acyl-sn-glycero-3-phosphoethanolamine (n-C14:0) [periplasm] => 2-Acyl-sn-glycero-3-phosphoethanolamine (n-C14:0) [cytosol]

10. 2-Acyl-sn-glycero-3-phosphoethanolamine (n-C14:1) transporter via facilitated diffusion (periplasm)
   2-Acyl-sn-glycero-3-phosphoethanolamine (n-C14:1) [periplasm] => 2-Acyl-sn-glycero-3-phosphoethanolamine (n-C14:1) [cytosol]

11. 2-Acyl-sn-glycero-3-phosphoethanolamine (n-C16:1) transporter via facilitated diffusion (periplasm)
   2-Acyl-sn-glycero-3-phosphoethanolamine (n-C16:1) [periplasm] => 2-Acyl-sn-glycero-3-phosphoethanolamine (n-C16:1) [cytosol]

12. 2-Acyl-sn-glycero-3-phosphoethanolamine (n-C18:1) transporter via facilitated diffusion (periplasm)
   2-Acyl-sn-glycero-3-phosphoethanolamine (n-C18:1) [periplasm] => 2-Acyl-sn-glycero-3-phosphoethanolamine (n-C18:1) [cytosol]

13. 2-Acyl-sn-glycero-3-phosphoglycerol (n-C12:0) transporter via facilitated diffusion (periplasm)
   2-Acyl-sn-glycero-3-phosphoglycerol (n-C12:0) [periplasm] => 2-Acyl-sn-glycero-3-phosphoglycerol (n-C12:0) [cytosol]

14. 2-Acyl-sn-glycero-3-phosphoglycerol (n-C14:0) transporter via facilitated diffusion (periplasm)
   2-Acyl-sn-glycero-3-phosphoglycerol (n-C14:0) [periplasm] => 2-Acyl-sn-glycero-3-phosphoglycerol (n-C14:0) [cytosol]

15. 2-Acyl-sn-glycero-3-phosphoglycerol (n-C14:1) transporter via facilitated diffusion (periplasm)
   2-Acyl-sn-glycero-3-phosphoglycerol (n-C14:1) [periplasm] => 2-Acyl-sn-glycero-3-phosphoglycerol (n-C14:1) [cytosol]

16. 2-Acyl-sn-glycero-3-phosphoglycerol (n-C16:0) transporter via facilitated diffusion (periplasm)
   2-Acyl-sn-glycero-3-phosphoglycerol (n-C16:0) [periplasm] => 2-Acyl-sn-glycero-3-phosphoglycerol (n-C16:0) [cytosol]

17. 2-Acyl-sn-glycero-3-phosphoglycerol (n-C16:1) transporter via facilitated diffusion (periplasm)
   2-Acyl-sn-glycero-3-phosphoglycerol (n-C16:1) [periplasm] => 2-Acyl-sn-glycero-3-phosphoglycerol (n-C16:1) [cytosol]

18. 2-Acyl-sn-glycero-3-phosphoglycerol (n-C18:0) transporter via facilitated diffusion (periplasm)
   2-Acyl-sn-glycero-3-phosphoglycerol (n-C18:0) [periplasm] => 2-Acyl-sn-glycero-3-phosphoglycerol (n-C18:0) [cytosol]

19. 2-Acyl-sn-glycero-3-phosphoglycerol (n-C18:1) transporter via facilitated diffusion (periplasm)
   2-Acyl-sn-glycero-3-phosphoglycerol (n-C18:1) [periplasm] => 2-Acyl-sn-glycero-3-phosphoglycerol (n-C18:1) [cytosol]

20. 4-hydroxybenzoaldehyde transport in via proton symport  (periplasm)
   H+ [periplasm] + 4-Hydroxybenzaldehyde [periplasm] => H+ [cytosol] + 4-Hydroxybenzaldehyde [cytosol]

21. Acetate reversible transport via proton symport (periplasm)
   Acetate [periplasm] + H+ [periplasm] <=> Acetate [cytosol] + H+ [cytosol]
   Genes: WP_090715720.1

22. Na+/Acetate symport (periplasm)
   Acetate [periplasm] + Sodium [periplasm] <=> Acetate [cytosol] + Sodium [cytosol]
   Genes: WP_090715720.1

23. D-alanyl-D-alanine (DalaDala) transport via ABC system (periplasm)
   ATP [cytosol] + H2O [cytosol] + D-Alanyl-D-alanine [periplasm] => ADP [cytosol] + D-Alanyl-D-alanine [cytosol] + H+ [cytosol] + Phosphate [cytosol]

24. L-arginine transport via ABC system (periplasm), EC 3.6.3.21
   ATP [cytosol] + H2O [cytosol] + L-Arginine [periplasm] => ADP [cytosol] + L-Arginine [cytosol] + H+ [cytosol] + Phosphate [cytosol]
   Genes: WP_090714743.1 and WP_090714746.1 and WP_090714748.1 and WP_090714751.1

25. L-aspartate transport via ABC system (periplasm), EC 3.6.3.21
   ATP [cytosol] + H2O [cytosol] + L-Aspartate [periplasm] => ADP [cytosol] + L-Aspartate [cytosol] + H+ [cytosol] + Phosphate [cytosol]
   Genes: WP_090714743.1 and WP_090714746.1 and WP_090714748.1 and WP_090714751.1

26. Butyrate transport via proton symport, reversible (periplasm)
   Butyrate (n-C4:0) [periplasm] + H+ [periplasm] <=> Butyrate (n-C4:0) [cytosol] + H+ [cytosol]
   Genes: WP_090715720.1

27. Butyrate transport via sodium symport (periplasm)
   Butyrate (n-C4:0) [periplasm] + Sodium [periplasm] => Butyrate (n-C4:0) [cytosol] + Sodium [cytosol]
   Genes: WP_090715720.1

28. Benzaldehyde transport in via proton symport (periplasm)
   H+ [periplasm] + Benzaldehyde [periplasm] => H+ [cytosol] + Benzaldehyde [cytosol]

29. D-alanine transport in via proton symport (periplasm)
   D-Alanine [periplasm] + H+ [periplasm] => D-Alanine [cytosol] + H+ [cytosol]

30. Iron (II) transport via ABC system (GTP) (periplasm)
   GTP [cytosol] + H2O [cytosol] + Fe2+ [periplasm] => Fe2+ [cytosol] + GDP [cytosol] + H+ [cytosol] + Phosphate [cytosol]
   Genes: WP_090716315.1

31. Iron (III) transport via ABC system (GTP) (periplasm)
   GTP [cytosol] + H2O [cytosol] + Fe3+ [periplasm] => Fe3+ [cytosol] + GDP [cytosol] + H+ [cytosol] + Phosphate [cytosol]
   Genes: WP_090716315.1

32. L-glutamate transport via ABC system (periplasm), EC 3.6.3.21
   ATP [cytosol] + H2O [cytosol] + L-Glutamate [periplasm] => ADP [cytosol] + L-Glutamate [cytosol] + H+ [cytosol] + Phosphate [cytosol]
   Genes: WP_090714743.1 and WP_090714746.1 and WP_090714748.1 and WP_090714751.1

33. Glycerol transport via channel (periplasm)
   Glycerol [cytosol] <=> Glycerol [periplasm]
   Genes: none (spontaneous)

34. H2O transport via diffusion (periplasm)
   H2O [periplasm] <=> H2O [cytosol]
   Genes: none (spontaneous)

35. Hydrogen transport diffusion (periplasm)
   H2 [periplasm] <=> H2 [cytosol]
   Genes: none (spontaneous)

36. L-histidine transport via ABC system (periplasm), EC 3.6.3.21
   ATP [cytosol] + H2O [cytosol] + L-Histidine [periplasm] => ADP [cytosol] + H+ [cytosol] + L-Histidine [cytosol] + Phosphate [cytosol]
   Genes: WP_090714743.1 and WP_090714746.1 and WP_090714748.1 and WP_090714751.1

37. L-isoleucine transport via ABC system (periplasm)
   ATP [cytosol] + H2O [cytosol] + L-Isoleucine [periplasm] => ADP [cytosol] + H+ [cytosol] + L-Isoleucine [cytosol] + Phosphate [cytosol]
   Genes: WP_090714743.1 and WP_090714746.1 and WP_090714748.1 and WP_090714751.1

38. KDO(2)-lipid IV A transport via ABC system (periplasm)
   ATP [cytosol] + H2O [cytosol] + KDO(2)-lipid IV(A) [cytosol] => ADP [cytosol] + H+ [cytosol] + Phosphate [cytosol] + KDO(2)-lipid IV(A) [periplasm]
   Genes: WP_090714303.1 or WP_090718520.1

39. L-leucine transport via ABC system (periplasm)
   ATP [cytosol] + H2O [cytosol] + L-Leucine [periplasm] => ADP [cytosol] + H+ [cytosol] + L-Leucine [cytosol] + Phosphate [cytosol]
   Genes: WP_090714743.1 and WP_090714746.1 and WP_090714748.1 and WP_090714751.1

40. L-methionine transport via ABC system (periplasm)
   ATP [cytosol] + H2O [cytosol] + L-Methionine [periplasm] => ADP [cytosol] + H+ [cytosol] + L-Methionine [cytosol] + Phosphate [cytosol]
   Genes: WP_090714743.1 and WP_090714746.1 and WP_090714748.1 and WP_090714751.1

41. Phosphatidate transport via ABC system (n-C12:0, periplasm)
   ATP [cytosol] + H2O [cytosol] + 1,2-didodecanoyl-sn-glycerol 3-phosphate [cytosol] => ADP [cytosol] + H+ [cytosol] + Phosphate [cytosol] + 1,2-didodecanoyl-sn-glycerol 3-phosphate [periplasm]
   Genes: WP_090714303.1 or WP_090718520.1

42. Phosphatidate transport via ABC system (n-C14:0, periplasm)
   ATP [cytosol] + H2O [cytosol] + 1,2-ditetradecanoyl-sn-glycerol 3-phosphate [cytosol] => ADP [cytosol] + H+ [cytosol] + Phosphate [cytosol] + 1,2-ditetradecanoyl-sn-glycerol 3-phosphate [periplasm]
   Genes: WP_090714303.1 or WP_090718520.1

43. Phosphatidate transport via ABC system (n-C14:1, periplasm)
   ATP [cytosol] + H2O [cytosol] + 1,2-ditetradec-7-enoyl-sn-glycerol 3-phosphate [cytosol] => ADP [cytosol] + H+ [cytosol] + Phosphate [cytosol] + 1,2-ditetradec-7-enoyl-sn-glycerol 3-phosphate [periplasm]
   Genes: WP_090714303.1 or WP_090718520.1

44. Phosphatidate transport via ABC system (n-C16:0, periplasm)
   ATP [cytosol] + H2O [cytosol] + 1,2-dihexadecanoyl-sn-glycerol 3-phosphate [cytosol] => ADP [cytosol] + H+ [cytosol] + Phosphate [cytosol] + 1,2-dihexadecanoyl-sn-glycerol 3-phosphate [periplasm]
   Genes: WP_090714303.1 or WP_090718520.1

45. Phosphatidate transport via ABC system (n-C16:1, periplasm)
   ATP [cytosol] + H2O [cytosol] + 1,2-dihexadec-9-enoyl-sn-glycerol 3-phosphate [cytosol] => ADP [cytosol] + H+ [cytosol] + Phosphate [cytosol] + 1,2-dihexadec-9-enoyl-sn-glycerol 3-phosphate [periplasm]
   Genes: WP_090714303.1 or WP_090718520.1

46. Phosphatidate transport via ABC system (n-C18:0, periplasm)
   ATP [cytosol] + H2O [cytosol] + 1,2-dioctadecanoyl-sn-glycerol 3-phosphate [cytosol] => ADP [cytosol] + H+ [cytosol] + Phosphate [cytosol] + 1,2-dioctadecanoyl-sn-glycerol 3-phosphate [periplasm]
   Genes: WP_090714303.1 or WP_090718520.1

47. Phosphatidate transport via ABC system (n-C18:1, periplasm)
   ATP [cytosol] + H2O [cytosol] + 1,2-dioctadec-11-enoyl-sn-glycerol 3-phosphate [cytosol] => ADP [cytosol] + H+ [cytosol] + Phosphate [cytosol] + 1,2-dioctadec-11-enoyl-sn-glycerol 3-phosphate [periplasm]
   Genes: WP_090714303.1 or WP_090718520.1

48. Phosphatidylethanolamine transport via ABC system (n-C12:0, periplasm)
   ATP [cytosol] + H2O [cytosol] + Phosphatidylethanolamine (didodecanoyl, n-C12:0) [cytosol] => ADP [cytosol] + H+ [cytosol] + Phosphate [cytosol] + Phosphatidylethanolamine (didodecanoyl, n-C12:0) [periplasm]
   Genes: WP_090714303.1 or WP_090718520.1

49. Phosphatidylethanolamine transport via ABC system (n-C14:0, periplasm)
   ATP [cytosol] + H2O [cytosol] + Phosphatidylethanolamine (ditetradecanoyl, n-C14:0) [cytosol] => ADP [cytosol] + H+ [cytosol] + Phosphate [cytosol] + Phosphatidylethanolamine (ditetradecanoyl, n-C14:0) [periplasm]
   Genes: WP_090714303.1 or WP_090718520.1

50. Phosphatidylethanolamine transport via ABC system (n-C14:1, periplasm)
   ATP [cytosol] + H2O [cytosol] + Phosphatidylethanolamine (ditetradec-7-enoyl, n-C14:1) [cytosol] => ADP [cytosol] + H+ [cytosol] + Phosphate [cytosol] + Phosphatidylethanolamine (ditetradec-7-enoyl, n-C14:1) [periplasm]
   Genes: WP_090714303.1 or WP_090718520.1

51. Phosphatidylethanolamine transport via ABC system (n-C16:0, periplasm)
   ATP [cytosol] + H2O [cytosol] + Phosphatidylethanolamine (dihexadecanoyl, n-C16:0) [cytosol] => ADP [cytosol] + H+ [cytosol] + Phosphate [cytosol] + Phosphatidylethanolamine (dihexadecanoyl, n-C16:0) [periplasm]
   Genes: WP_090714303.1 or WP_090718520.1

52. Phosphatidylethanolamine transport via ABC system (n-C16:1, periplasm)
   ATP [cytosol] + H2O [cytosol] + Phosphatidylethanolamine (dihexadec-9enoyl, n-C16:1) [cytosol] => ADP [cytosol] + H+ [cytosol] + Phosphate [cytosol] + Phosphatidylethanolamine (dihexadec-9enoyl, n-C16:1) [periplasm]
   Genes: WP_090714303.1 or WP_090718520.1

53. Phosphatidylethanolamine transport via ABC system (n-C18:0, periplasm)
   ATP [cytosol] + H2O [cytosol] + Phosphatidylethanolamine (dioctadecanoyl, n-C18:0) [cytosol] => ADP [cytosol] + H+ [cytosol] + Phosphate [cytosol] + Phosphatidylethanolamine (dioctadecanoyl, n-C18:0) [periplasm]
   Genes: WP_090714303.1 or WP_090718520.1

54. Phosphatidylethanolamine transport via ABC system (n-C18:1, periplasm)
   ATP [cytosol] + H2O [cytosol] + Phosphatidylethanolamine (dioctadec-11-enoyl, n-C18:1) [cytosol] => ADP [cytosol] + H+ [cytosol] + Phosphate [cytosol] + Phosphatidylethanolamine (dioctadec-11-enoyl, n-C18:1) [periplasm]
   Genes: WP_090714303.1 or WP_090718520.1

55. Phosphatidylglycerol transport via ABC system (n-C12:0, periplasm)
   ATP [cytosol] + H2O [cytosol] + Phosphatidylglycerol (didodecanoyl, n-C12:0) [cytosol] => ADP [cytosol] + H+ [cytosol] + Phosphate [cytosol] + Phosphatidylglycerol (didodecanoyl, n-C12:0) [periplasm]
   Genes: WP_090714303.1 or WP_090718520.1

56. Phosphatidylglycerol transport via ABC system (n-C14:0, periplasm)
   ATP [cytosol] + H2O [cytosol] + Phosphatidylglycerol (ditetradecanoyl, n-C14:0) [cytosol] => ADP [cytosol] + H+ [cytosol] + Phosphate [cytosol] + Phosphatidylglycerol (ditetradecanoyl, n-C14:0) [periplasm]
   Genes: WP_090714303.1 or WP_090718520.1

57. Phosphatidylglycerol transport via ABC system (n-C14:1, periplasm)
   ATP [cytosol] + H2O [cytosol] + Phosphatidylglycerol (ditetradec-7-enoyl, n-C14:1) [cytosol] => ADP [cytosol] + H+ [cytosol] + Phosphate [cytosol] + Phosphatidylglycerol (ditetradec-7-enoyl, n-C14:1) [periplasm]
   Genes: WP_090714303.1 or WP_090718520.1

58. Phosphatidylglycerol transport via ABC system (n-C16:0, periplasm)
   ATP [cytosol] + H2O [cytosol] + Phosphatidylglycerol (dihexadecanoyl, n-C16:0) [cytosol] => ADP [cytosol] + H+ [cytosol] + Phosphate [cytosol] + Phosphatidylglycerol (dihexadecanoyl, n-C16:0) [periplasm]
   Genes: WP_090714303.1 or WP_090718520.1

59. Phosphatidylglycerol transport via ABC system (n-C16:1, periplasm)
   ATP [cytosol] + H2O [cytosol] + Phosphatidylglycerol (dihexadec-9-enoyl, n-C16:1) [cytosol] => ADP [cytosol] + H+ [cytosol] + Phosphate [cytosol] + Phosphatidylglycerol (dihexadec-9-enoyl, n-C16:1) [periplasm]
   Genes: WP_090714303.1 or WP_090718520.1

60. Phosphatidylglycerol transport via ABC system (n-C18:0, periplasm)
   ATP [cytosol] + H2O [cytosol] + Phosphatidylglycerol (dioctadecanoyl, n-C18:0) [cytosol] => ADP [cytosol] + H+ [cytosol] + Phosphate [cytosol] + Phosphatidylglycerol (dioctadecanoyl, n-C18:0) [periplasm]
   Genes: WP_090714303.1 or WP_090718520.1

61. Phosphatidylglycerol transport via ABC system (n-C18:1, periplasm)
   ATP [cytosol] + H2O [cytosol] + Phosphatidylglycerol (dioctadec-11-enoyl, n-C18:1) [cytosol] => ADP [cytosol] + H+ [cytosol] + Phosphate [cytosol] + Phosphatidylglycerol (dioctadec-11-enoyl, n-C18:1) [periplasm]
   Genes: WP_090714303.1 or WP_090718520.1

62. Phosphatidylglycerophosphate transport via ABC system (n-C12:0, periplasm)
   ATP [cytosol] + H2O [cytosol] + Phosphatidylglycerophosphate (didodecanoyl, n-C12:0) [cytosol] => ADP [cytosol] + H+ [cytosol] + Phosphate [cytosol] + Phosphatidylglycerophosphate (didodecanoyl, n-C12:0) [periplasm]
   Genes: WP_090714303.1 or WP_090718520.1

63. Phosphatidylglycerophosphate transport via ABC system (n-C14:0, periplasm)
   ATP [cytosol] + H2O [cytosol] + Phosphatidylglycerophosphate (ditetradecanoyl, n-C14:0) [cytosol] => ADP [cytosol] + H+ [cytosol] + Phosphate [cytosol] + Phosphatidylglycerophosphate (ditetradecanoyl, n-C14:0) [periplasm]
   Genes: WP_090714303.1 or WP_090718520.1

64. Phosphatidylglycerophosphate transport via ABC system (n-C14:1, periplasm)
   ATP [cytosol] + H2O [cytosol] + Phosphatidylglycerophosphate (ditetradec-7-enoyl, n-C14:1) [cytosol] => ADP [cytosol] + H+ [cytosol] + Phosphate [cytosol] + Phosphatidylglycerophosphate (ditetradec-7-enoyl, n-C14:1) [periplasm]
   Genes: WP_090714303.1 or WP_090718520.1

65. Phosphatidylglycerophosphate transport via ABC system (n-C16:0, periplasm)
   ATP [cytosol] + H2O [cytosol] + Phosphatidylglycerophosphate (dihexadecanoyl, n-C16:0) [cytosol] => ADP [cytosol] + H+ [cytosol] + Phosphate [cytosol] + Phosphatidylglycerophosphate (dihexadecanoyl, n-C16:0) [periplasm]
   Genes: WP_090714303.1 or WP_090718520.1

66. Phosphatidylglycerophosphate transport via ABC system (n-C16:1, periplasm)
   ATP [cytosol] + H2O [cytosol] + Phosphatidylglycerophosphate (dihexadec-9-enoyl, n-C16:1) [cytosol] => ADP [cytosol] + H+ [cytosol] + Phosphate [cytosol] + Phosphatidylglycerophosphate (dihexadec-9-enoyl, n-C16:1) [periplasm]
   Genes: WP_090714303.1 or WP_090718520.1

67. Phosphatidylglycerophosphate transport via ABC system (n-C18:0, periplasm)
   ATP [cytosol] + H2O [cytosol] + Phosphatidylglycerophosphate (dioctadecanoyl, n-C18:0) [cytosol] => ADP [cytosol] + H+ [cytosol] + Phosphate [cytosol] + Phosphatidylglycerophosphate (dioctadecanoyl, n-C18:0) [periplasm]
   Genes: WP_090714303.1 or WP_090718520.1

68. Phosphatidylglycerophosphate transport via ABC system (n-C18:1, periplasm)
   ATP [cytosol] + H2O [cytosol] + Phosphatidylglycerophosphate (dioctadec-11-enoyl, n-C18:1) [cytosol] => ADP [cytosol] + H+ [cytosol] + Phosphate [cytosol] + Phosphatidylglycerophosphate (dioctadec-11-enoyl, n-C18:1) [periplasm]
   Genes: WP_090714303.1 or WP_090718520.1

69. H+/Propionate symporter (periplasm)
   H+ [periplasm] + Propionate (n-C3:0) [periplasm] => H+ [cytosol] + Propionate (n-C3:0) [cytosol]
   Genes: WP_090715720.1

70. Na+/Propionate symporter (periplasm)
   Sodium [periplasm] + Propionate (n-C3:0) [periplasm] => Sodium [cytosol] + Propionate (n-C3:0) [cytosol]
   Genes: WP_090715720.1

71. L-proline transport via ABC system (periplasm)
   ATP [cytosol] + H2O [cytosol] + L-Proline [periplasm] => ADP [cytosol] + H+ [cytosol] + Phosphate [cytosol] + L-Proline [cytosol]
   Genes: WP_090714743.1 and WP_090714746.1 and WP_090714748.1 and WP_090714751.1

72. L-proline reversible transport via proton symport (periplasm)
   H+ [periplasm] + L-Proline [periplasm] <=> H+ [cytosol] + L-Proline [cytosol]

73. L-Prolinylglycine (Pro-Gly) transport via ABC system (periplasm)
   ATP [cytosol] + H2O [cytosol] + L-Prolinylglycine [periplasm] => ADP [cytosol] + H+ [cytosol] + Phosphate [cytosol] + L-Prolinylglycine [cytosol]

74. Pyruvate reversible transport via proton symport (periplasm)
   H+ [periplasm] + Pyruvate [periplasm] <=> H+ [cytosol] + Pyruvate [cytosol]
   Genes: WP_090715720.1

75. Pyruvate transport via sodium symport
   Sodium [periplasm] + Pyruvate [periplasm] => Sodium [cytosol] + Pyruvate [cytosol]
   Genes: WP_090715720.1

76. L-valine transport via ABC system (periplasm)
   ATP [cytosol] + H2O [cytosol] + L-Valine [periplasm] => ADP [cytosol] + H+ [cytosol] + Phosphate [cytosol] + L-Valine [cytosol]
   Genes: WP_090714743.1 and WP_090714746.1 and WP_090714748.1 and WP_090714751.1

Subsystem: Transport, Inner Membrane